FMN biosynthesis in Chryseobacterium taklimakanense

Class: Cofactor biosynthesis. Proteins placed by automatic annotation (unreviewed entries).

Sub-pathway: FMN from riboflavin (ATP route)
Step 1 of 1: riboflavin kinase (EC 2.7.1.26); FAD synthase (EC 2.7.7.2). Genes: ribF (SAMEA4412677_00502, A0A239WP02)
  riboflavin + ATP = FMN + ADP + H(+) [RHEA:14357]
  FMN + ATP + H(+) = FAD + diphosphate [RHEA:17237]
